# RNA processing > RNA modification > tRNA methylation > tRNA guanosine-methyltransferase (TRM5)

Organism: Cardamine hirsuta
Source: MapMan bin assignment (PLAZA 5.0)

Genes assigned to this bin (2):
- CARHR234990
- CARHR166270

Identifier: 16.5.7.10
Parent bin: RNA processing > RNA modification > tRNA methylation
